# Purine metabolism - Streptomyces koelreuteriae
KEGG pathway skg00230
Organism: Streptomyces koelreuteriae (Prokaryotes > Bacteria > Actinomycetota > Streptomyces)
Genes are placed on KEGG's reference pathway by orthology. The organism may not use every step.
Class: Metabolism > Nucleotide metabolism

De novo purine biosynthesis, PRPP + glutamine => IMP (module M00048, complete in this genome)
1. 5-Phospho-alpha-D-ribose 1-diphosphate + L-Glutamine => 5-Phosphoribosylamine. 5-Phosphoribosylamine + Diphosphate + L-Glutamate <=> L-Glutamine + 5-Phospho-alpha-D-ribose 1-diphosphate + H2O (R01072, EC 2.4.2.14). Catalysed by amidophosphoribosyltransferase: KJK29_19710.
2. 5-Phosphoribosylamine => 5'-Phosphoribosylglycinamide. ATP + 5-Phosphoribosylamine + Glycine <=> ADP + Orthophosphate + 5'-Phosphoribosylglycinamide (R04144, EC 6.3.4.13). Catalysed by phosphoribosylamine---glycine ligase: purD (KJK29_19615).
3. 5'-Phosphoribosylglycinamide => 5'-Phosphoribosyl-N-formylglycinamide. 10-Formyltetrahydrofolate + 5'-Phosphoribosylglycinamide <=> Tetrahydrofolate + 5'-Phosphoribosyl-N-formylglycinamide (R04325, EC 2.1.2.2). Catalysed by phosphoribosylglycinamide formyltransferase 1: KJK29_13545.
4. 5'-Phosphoribosyl-N-formylglycinamide => 2-(Formamido)-N1-(5'-phosphoribosyl)acetamidine. ATP + 5'-Phosphoribosyl-N-formylglycinamide + L-Glutamine + H2O <=> ADP + Orthophosphate + 2-(Formamido)-N1-(5'-phosphoribosyl)acetamidine + L-Glutamate (R04463, EC 6.3.5.3). Catalysed by phosphoribosylformylglycinamidine synthase subunit PurS: purS (KJK29_19675); phosphoribosylformylglycinamidine synthase subunit PurQ / glutaminase: purQ (KJK29_19680); phosphoribosylformylglycinamidine synthase subunit PurL: purL (KJK29_19685).
5. 2-(Formamido)-N1-(5'-phosphoribosyl)acetamidine => Aminoimidazole ribotide. ATP + 2-(Formamido)-N1-(5'-phosphoribosyl)acetamidine <=> ADP + Orthophosphate + Aminoimidazole ribotide (R04208, EC 6.3.3.1). Catalysed by phosphoribosylformylglycinamidine cyclo-ligase: purM (KJK29_19715).
6. Aminoimidazole ribotide => 5-Carboxyamino-1-(5-phospho-D-ribosyl)imidazole. ATP + Aminoimidazole ribotide + HCO3- <=> ADP + Orthophosphate + 5-Carboxyamino-1-(5-phospho-D-ribosyl)imidazole (R07404, EC 6.3.4.18). Catalysed by 5-(carboxyamino)imidazole ribonucleotide synthase: KJK29_22710.
7. 5-Carboxyamino-1-(5-phospho-D-ribosyl)imidazole <=> 1-(5-Phospho-D-ribosyl)-5-amino-4-imidazolecarboxylate (R07405, EC 5.4.99.18). Catalysed by 5-(carboxyamino)imidazole ribonucleotide mutase: purE (KJK29_22715).
8. 1-(5-Phospho-D-ribosyl)-5-amino-4-imidazolecarboxylate <=> 1-(5'-Phosphoribosyl)-5-amino-4-(N-succinocarboxamide)-imidazole. ATP + 1-(5-Phospho-D-ribosyl)-5-amino-4-imidazolecarboxylate + L-Aspartate <=> ADP + Orthophosphate + 1-(5'-Phosphoribosyl)-5-amino-4-(N-succinocarboxamide)-imidazole (R04591, EC 6.3.2.6). Catalysed by phosphoribosylaminoimidazole-succinocarboxamide synthase: KJK29_19630.
9. 1-(5'-Phosphoribosyl)-5-amino-4-(N-succinocarboxamide)-imidazole <=> 1-(5'-Phosphoribosyl)-5-amino-4-imidazolecarboxamide. 1-(5'-Phosphoribosyl)-5-amino-4-(N-succinocarboxamide)-imidazole <=> Fumarate + 1-(5'-Phosphoribosyl)-5-amino-4-imidazolecarboxamide (R04559, EC 4.3.2.2). Catalysed by adenylosuccinate lyase: KJK29_33035.
10. 1-(5'-Phosphoribosyl)-5-amino-4-imidazolecarboxamide => 1-(5'-Phosphoribosyl)-5-formamido-4-imidazolecarboxamide. 10-Formyltetrahydrofolate + 1-(5'-Phosphoribosyl)-5-amino-4-imidazolecarboxamide <=> Tetrahydrofolate + 1-(5'-Phosphoribosyl)-5-formamido-4-imidazolecarboxamide (R04560, EC 2.1.2.3). Catalysed by phosphoribosylaminoimidazolecarboxamide formyltransferase / IMP cyclohydrolase: purH (KJK29_13540).
11. 1-(5'-Phosphoribosyl)-5-formamido-4-imidazolecarboxamide <=> IMP. IMP + H2O <=> 1-(5'-Phosphoribosyl)-5-formamido-4-imidazolecarboxamide (R01127, EC 3.5.4.10). Catalysed by phosphoribosylaminoimidazolecarboxamide formyltransferase / IMP cyclohydrolase: purH.

Purine degradation, xanthine => urea (module M00546, complete in this genome)
1. Xanthine => Urate. Xanthine + NAD+ + H2O <=> Urate + NADH + H+ (R02103, EC 1.17.1.4). Catalysed by xanthine dehydrogenase YagR molybdenum-binding subunit: KJK29_01225, KJK29_02800; xanthine dehydrogenase YagS FAD-binding subunit: KJK29_01220, KJK29_02805; xanthine dehydrogenase YagT iron-sulfur-binding subunit: KJK29_01215, KJK29_02810.
2. Urate => 5-Hydroxyisourate. Urate + Oxygen + H2O <=> 5-Hydroxyisourate + Hydrogen peroxide (R02106, EC 1.7.3.3). Catalysed by urate oxidase: pucL (KJK29_06160).
3. 5-Hydroxyisourate => 5-Hydroxy-2-oxo-4-ureido-2,5-dihydro-1H-imidazole-5-carboxylate. 5-Hydroxyisourate + H2O <=> 5-Hydroxy-2-oxo-4-ureido-2,5-dihydro-1H-imidazole-5-carboxylate (R06601, EC 3.5.2.17). Catalysed by 5-hydroxyisourate hydrolase: uraH (KJK29_06165).
4. 5-Hydroxy-2-oxo-4-ureido-2,5-dihydro-1H-imidazole-5-carboxylate => (S)-Allantoin. 5-Hydroxy-2-oxo-4-ureido-2,5-dihydro-1H-imidazole-5-carboxylate <=> (S)-Allantoin + CO2 (R06604, EC 4.1.1.97). Catalysed by 2-oxo-4-hydroxy-4-carboxy-5-ureidoimidazoline decarboxylase: uraD (KJK29_06170), KJK29_13200.
5. (S)-Allantoin <=> Allantoate. (S)-Allantoin + H2O <=> Allantoate (R02425, EC 3.5.2.5). Catalysed by allantoinase: allB (KJK29_05970).
6. Allantoate <=> Urea. Allantoate + H2O <=> (S)-Ureidoglycolate + Urea (R02422, EC 3.5.3.4). Catalysed by allantoicase: alc (KJK29_05965).

Adenine ribonucleotide degradation, AMP => Urate (module M00958, complete in this genome)
1. AMP => IMP. Reaction R00181. No gene is listed for this step.
2. IMP => Inosine. IMP + H2O <=> Inosine + Orthophosphate (R01126, EC 3.1.3.5). Catalysed by 5'-nucleotidase: KJK29_20180, KJK29_34615; 5'-nucleotidase: KJK29_23780.
3. From the substrate of step 1: AMP => Adenosine. AMP + H2O <=> Adenosine + Orthophosphate (R00183, EC 3.1.3.5). Catalysed by 5'-nucleotidase: KJK29_20180, KJK29_34615; 5'-nucleotidase: KJK29_23780.
4. Adenosine => Inosine. Adenosine + H2O <=> Inosine + Ammonia (R01560, EC 3.5.4.4). Catalysed by adenosine deaminase: KJK29_12865, KJK29_14385, KJK29_37550; purine-nucleoside/S-methyl-5'-thioadenosine phosphorylase / adenosine deaminase: pgeF (KJK29_28510).
5. Inosine <=> Hypoxanthine. Inosine + Orthophosphate <=> Hypoxanthine + alpha-D-Ribose 1-phosphate (R01863, EC 2.4.2.1). Catalysed by purine-nucleoside phosphorylase: KJK29_12790; purine-nucleoside/S-methyl-5'-thioadenosine phosphorylase / adenosine deaminase: pgeF.
6. Hypoxanthine => Xanthine. Hypoxanthine + NAD+ + H2O <=> Xanthine + NADH + H+ (R01768, EC 1.17.1.4). Catalysed by xanthine dehydrogenase YagR molybdenum-binding subunit: KJK29_01225, KJK29_02800; xanthine dehydrogenase YagS FAD-binding subunit: KJK29_01220, KJK29_02805; xanthine dehydrogenase YagT iron-sulfur-binding subunit: KJK29_01215, KJK29_02810.
7. Xanthine => Urate. Reaction R02103 (KJK29_01225, KJK29_02800, KJK29_01220, KJK29_02805, KJK29_01215, KJK29_02810), as in step 1 of module M00546.

Guanine ribonucleotide biosynthesis, IMP => GDP,GTP (module M00050, complete in this genome)
1. IMP => Xanthosine 5'-phosphate. IMP + NAD+ + H2O <=> Xanthosine 5'-phosphate + NADH + H+ (R01130, EC 1.1.1.205). Catalysed by IMP dehydrogenase: KJK29_13770, guaB (KJK29_13775).
2. Xanthosine 5'-phosphate => GMP. ATP + Xanthosine 5'-phosphate + Ammonia <=> AMP + Diphosphate + GMP (R01230, EC 6.3.5.2). Catalysed by GMP synthase (glutamine-hydrolysing): guaA (KJK29_13695). Alternatively: ATP + Xanthosine 5'-phosphate + L-Glutamine + H2O <=> AMP + Diphosphate + GMP + L-Glutamate (R01231, EC 6.3.5.2). Catalysed by GMP synthase (glutamine-hydrolysing): guaA.
3. GMP <=> GDP. ATP + GMP <=> ADP + GDP (R00332, EC 2.7.4.8). Catalysed by guanylate kinase: gmk (KJK29_32025).
4. GDP <=> GTP. ATP + GDP <=> ADP + GTP (R00330, EC 2.7.4.6). Catalysed by nucleoside-diphosphate kinase: ndk (KJK29_25350).

Adenine ribonucleotide biosynthesis, IMP => ADP,ATP (module M00049, complete in this genome)
1. IMP => N6-(1,2-Dicarboxyethyl)-AMP. GTP + IMP + L-Aspartate <=> GDP + Orthophosphate + N6-(1,2-Dicarboxyethyl)-AMP (R01135, EC 6.3.4.4). Catalysed by adenylosuccinate synthase: KJK29_16800.
2. N6-(1,2-Dicarboxyethyl)-AMP => AMP. N6-(1,2-Dicarboxyethyl)-AMP <=> Fumarate + AMP (R01083, EC 4.3.2.2). Catalysed by adenylosuccinate lyase: KJK29_33035.
3. AMP <=> ADP. ATP + AMP <=> 2 ADP (R00127, EC 2.7.4.3). Catalysed by adenylate kinase: KJK29_14095.
4. ADP <=> ATP. ATP + NDP <=> ADP + Nucleoside triphosphate (R00331, EC 2.7.4.6). Catalysed by nucleoside-diphosphate kinase: ndk.

Deoxyribonucleotide biosynthesis, ADP/GDP/CDP/UDP => dATP/dGTP/dCTP/dUTP (module M00053, complete in this genome)
1. ADP => dADP. dADP + Thioredoxin disulfide + H2O <=> Thioredoxin + ADP (R02017, EC 1.17.4.1). Catalysed by ribonucleoside-diphosphate reductase alpha chain: KJK29_08675, KJK29_11445; ribonucleoside-diphosphate reductase beta chain: KJK29_11450.
2. dADP <=> dATP. ATP + dADP <=> ADP + dATP (R01137, EC 2.7.4.6). Catalysed by nucleoside-diphosphate kinase: ndk.
3. New starting compound: GDP => dGDP. dGDP + Thioredoxin disulfide + H2O <=> GDP + Thioredoxin (R02019, EC 1.17.4.1). Catalysed by ribonucleoside-diphosphate reductase alpha chain: KJK29_08675, KJK29_11445; ribonucleoside-diphosphate reductase beta chain: KJK29_11450.
4. dGDP <=> dGTP. ATP + dGDP <=> ADP + dGTP (R01857, EC 2.7.4.6). Catalysed by nucleoside-diphosphate kinase: ndk.
5. New starting compound: CDP => dCDP. dCDP + Thioredoxin disulfide + H2O <=> Thioredoxin + CDP (R02024, EC 1.17.4.1). Catalysed by ribonucleoside-diphosphate reductase alpha chain: KJK29_08675, KJK29_11445; ribonucleoside-diphosphate reductase beta chain: KJK29_11450.
6. dCDP => dCTP. ATP + dCDP <=> ADP + dCTP (R02326, EC 2.7.4.6). Catalysed by nucleoside-diphosphate kinase: ndk.
7. New starting compound: UDP => dUDP. dUDP + Thioredoxin disulfide + H2O <=> Thioredoxin + UDP (R02018, EC 1.17.4.1). Catalysed by ribonucleoside-diphosphate reductase alpha chain: KJK29_08675, KJK29_11445; ribonucleoside-diphosphate reductase beta chain: KJK29_11450.
8. dUDP => dUTP. ATP + dUDP <=> ADP + dUTP (R02331, EC 2.7.4.6). Catalysed by nucleoside-diphosphate kinase: ndk.

Guanine ribonucleotide degradation, GMP => Urate (module M00959, partly present)
1. GMP => Guanosine. GMP + H2O <=> Guanosine + Orthophosphate (R01227, EC 3.1.3.5). Catalysed by 5'-nucleotidase: KJK29_20180, KJK29_34615; 5'-nucleotidase: KJK29_23780.
2. Guanosine <=> Guanine. Guanosine + Orthophosphate <=> Guanine + alpha-D-Ribose 1-phosphate (R02147, EC 2.4.2.1). Catalysed by purine-nucleoside phosphorylase: KJK29_12790; purine-nucleoside/S-methyl-5'-thioadenosine phosphorylase / adenosine deaminase: pgeF.
3. Guanine => Xanthine. Reaction R01676. No gene is listed for this step.
4. Xanthine => Urate. Reaction R02103 (KJK29_01225, KJK29_02800, KJK29_01220, KJK29_02805, KJK29_01215, KJK29_02810), as in step 1 of module M00546.

Further reactions
- D-Ribose 5-phosphate => 5-Phospho-alpha-D-ribose 1-diphosphate. ATP + D-Ribose 5-phosphate <=> AMP + 5-Phospho-alpha-D-ribose 1-diphosphate (R01049, EC 2.7.6.1). Catalysed by ribose-phosphate pyrophosphokinase: KJK29_22380.
- 1-(5'-Phosphoribosyl)-5-amino-4-imidazolecarboxamide <=> 5-Amino-4-imidazolecarboxyamide. 1-(5'-Phosphoribosyl)-5-amino-4-imidazolecarboxamide + Diphosphate <=> 5-Amino-4-imidazolecarboxyamide + 5-Phospho-alpha-D-ribose 1-diphosphate (R04378, EC 2.4.2.7). Catalysed by adenine phosphoribosyltransferase: KJK29_31840.
- Adenine => Hypoxanthine. Adenine + H2O <=> Hypoxanthine + Ammonia (R01244, EC 3.5.4.2). Catalysed by adenine deaminase: KJK29_25700.
- Hypoxanthine => IMP. IMP + Diphosphate <=> Hypoxanthine + 5-Phospho-alpha-D-ribose 1-diphosphate (R01132, EC 2.4.2.8). Catalysed by hypoxanthine phosphoribosyltransferase: hpt (KJK29_15920).
- Adenine <=> Deoxyadenosine. Deoxyadenosine + Orthophosphate <=> Adenine + 2-Deoxy-D-ribose 1-phosphate (R02557, EC 2.4.2.1). Catalysed by purine-nucleoside phosphorylase: KJK29_12790.
- dAMP <=> dADP. ATP + dAMP <=> ADP + dADP (R01547, EC 2.7.4.3). Catalysed by adenylate kinase: KJK29_14095.
- dAMP <=> Deoxyadenosine. dAMP + H2O <=> Deoxyadenosine + Orthophosphate (R02088, EC 3.1.3.5). Catalysed by 5'-nucleotidase: KJK29_20180, KJK29_34615; 5'-nucleotidase: KJK29_23780.
- Deoxyadenosine => Deoxyinosine. Deoxyadenosine + H2O <=> Deoxyinosine + Ammonia (R02556, EC 3.5.4.4). Catalysed by adenosine deaminase: KJK29_12865, KJK29_14385, KJK29_37550.
- Deoxyinosine <=> Hypoxanthine. Deoxyinosine + Orthophosphate <=> Hypoxanthine + 2-Deoxy-D-ribose 1-phosphate (R02748, EC 2.4.2.1). Catalysed by purine-nucleoside phosphorylase: KJK29_12790.
- AMP <=> Adenine. AMP + Diphosphate <=> Adenine + 5-Phospho-alpha-D-ribose 1-diphosphate (R00190, EC 2.4.2.7). Catalysed by adenine phosphoribosyltransferase: KJK29_31840.
- Adenosine <=> AMP. ATP + Adenosine <=> ADP + AMP (R00185, EC 2.7.1.20). Catalysed by adenosine kinase: KJK29_28100.
- Adenosine <=> Adenine. Adenosine + Orthophosphate <=> Adenine + alpha-D-Ribose 1-phosphate (R01561, EC 2.4.2.1). Catalysed by purine-nucleoside phosphorylase: KJK29_12790; purine-nucleoside/S-methyl-5'-thioadenosine phosphorylase / adenosine deaminase: pgeF.
- Xanthine => Xanthosine 5'-phosphate. Xanthosine 5'-phosphate + Diphosphate <=> Xanthine + 5-Phospho-alpha-D-ribose 1-diphosphate (R02142, EC 2.4.2.8). Catalysed by hypoxanthine phosphoribosyltransferase: hpt.
- Xanthosine 5'-phosphate => Xanthosine. Xanthosine 5'-phosphate + H2O <=> Xanthosine + Orthophosphate (R02719, EC 3.1.3.5). Catalysed by 5'-nucleotidase: KJK29_20180, KJK29_34615; 5'-nucleotidase: KJK29_23780.
- Xanthosine <=> Xanthine. Xanthosine + Orthophosphate <=> Xanthine + alpha-D-Ribose 1-phosphate (R02297, EC 2.4.2.1). Catalysed by purine-nucleoside phosphorylase: KJK29_12790.
- (S)-Allantoin <=> (R)(-)-Allantoin (R03925, EC 5.1.99.3). Catalysed by allantoin racemase: KJK29_29090.
- Urea => HCO3- + Ammonia. Urea + 2 H2O <=> HCO3- + 2 Ammonia (R13420, EC 3.5.1.5). Catalysed by urease subunit alpha: KJK29_10000, KJK29_33300; urease subunit beta: KJK29_33295; urease subunit gamma: KJK29_33290; urease subunit gamma/beta: ureA (KJK29_10005).
- ADP => P1,P4-Bis(5'-adenosyl)tetraphosphate. ADP + ATP <=> Orthophosphate + P1,P4-Bis(5'-adenosyl)tetraphosphate (R00126, EC 2.7.7.53). Catalysed by ATP adenylyltransferase: KJK29_31740.
- ATP => 3',5'-Cyclic AMP. ATP <=> 3',5'-Cyclic AMP + Diphosphate (R00089, EC 4.6.1.1). Catalysed by adenylate cyclase: KJK29_12740; adenylate cyclase, class 2: KJK29_19800.
- 3',5'-Cyclic AMP => AMP. 3',5'-Cyclic AMP + H2O <=> AMP (R00191, EC 3.1.4.53). Catalysed by 3',5'-cyclic-AMP phosphodiesterase: KJK29_07030.
- GMP => IMP. IMP + Ammonia + NADP+ <=> GMP + NADPH + H+ (R01134, EC 1.7.1.7). Catalysed by GMP reductase: KJK29_32085.
- Guanine => GMP. GMP + Diphosphate <=> Guanine + 5-Phospho-alpha-D-ribose 1-diphosphate (R01229, EC 2.4.2.8). Catalysed by hypoxanthine phosphoribosyltransferase: hpt.
- dGTP => dGMP. dGTP + H2O <=> dGMP + Diphosphate (R01855, EC 3.6.1.-). Catalysed by XTP/dITP diphosphohydrolase: rdgB (KJK29_23525).
- dGMP <=> Deoxyguanosine. dGMP + H2O <=> Deoxyguanosine + Orthophosphate (R01968, EC 3.1.3.5). Catalysed by 5'-nucleotidase: KJK29_20180, KJK29_34615; 5'-nucleotidase: KJK29_23780.
- dGMP <=> dGDP. ATP + dGMP <=> ADP + dGDP (R02090, EC 2.7.4.8). Catalysed by guanylate kinase: gmk.
- N6-Succino-2-amino-2'-deoxyadenylate => dZMP. N6-Succino-2-amino-2'-deoxyadenylate <=> dZMP + Fumarate (R12851, EC 4.3.2.2). Catalysed by adenylosuccinate lyase: KJK29_33035.
- dZMP => dZDP. dZMP + ATP <=> dZDP + ADP (R12852, EC 2.7.4.8). Catalysed by guanylate kinase: gmk.
- dZDP => dZTP. dZDP + ATP <=> dZTP + ADP (R12853, EC 2.7.4.6). Catalysed by nucleoside-diphosphate kinase: ndk.
- Deoxyguanosine <=> Guanine. Deoxyguanosine + Orthophosphate <=> Guanine + 2-Deoxy-D-ribose 1-phosphate (R01969, EC 2.4.2.1). Catalysed by purine-nucleoside phosphorylase: KJK29_12790.
- dGTP => Deoxyguanosine. dGTP + H2O <=> Deoxyguanosine + Triphosphate (R01856, EC 3.1.5.1). Catalysed by dGTPase: KJK29_26245.
- GTP => Guanosine 3'-diphosphate 5'-triphosphate. ATP + GTP <=> AMP + Guanosine 3'-diphosphate 5'-triphosphate (R00429, EC 2.7.6.5). Catalysed by GTP diphosphokinase / guanosine-3',5'-bis(diphosphate) 3'-diphosphatase: KJK29_08730, relA (KJK29_31845).
- Guanosine 3'-diphosphate 5'-triphosphate <=> Guanosine 3',5'-bis(diphosphate). Guanosine 3'-diphosphate 5'-triphosphate + H2O <=> Guanosine 3',5'-bis(diphosphate) + Orthophosphate (R03409, EC 3.6.1.11, 3.6.1.40). Catalysed by exopolyphosphatase / guanosine-5'-triphosphate,3'-diphosphate pyrophosphatase: KJK29_01740, KJK29_15665, KJK29_22540.
- Guanosine 3',5'-bis(diphosphate) <=> GDP. Guanosine 3',5'-bis(diphosphate) + H2O <=> GDP + Diphosphate (R00336, EC 3.1.7.2). Catalysed by GTP diphosphokinase / guanosine-3',5'-bis(diphosphate) 3'-diphosphatase: KJK29_08730, relA.
- GTP => 3',5'-Cyclic GMP. GTP <=> 3',5'-Cyclic GMP + Diphosphate (R00434, EC 4.6.1.1). Catalysed by adenylate cyclase: KJK29_12740; adenylate cyclase, class 2: KJK29_19800.
- IDP <=> ITP. ATP + IDP <=> ADP + ITP (R00722, EC 2.7.4.6). Catalysed by nucleoside-diphosphate kinase: ndk.
- ITP => IMP. ITP + H2O <=> IMP + Diphosphate (R00720, EC 3.6.1.66). Catalysed by XTP/dITP diphosphohydrolase: rdgB.
- alpha-D-Ribose 1-phosphate <=> D-Ribose 5-phosphate (R01057, EC 5.4.2.2). Catalysed by phosphoglucomutase: pgm (KJK29_38425).
- XTP => Xanthosine 5'-phosphate. XTP + H2O <=> Xanthosine 5'-phosphate + Diphosphate (R02720, EC 3.6.1.66). Catalysed by XTP/dITP diphosphohydrolase: rdgB.
- dIDP <=> dITP. ATP + dIDP <=> ADP + dITP (R03530, EC 2.7.4.6). Catalysed by nucleoside-diphosphate kinase: ndk.
- dITP => 2'-Deoxyinosine 5'-phosphate. dITP + H2O <=> 2'-Deoxyinosine 5'-phosphate + Diphosphate (R03531, EC 3.6.1.66). Catalysed by XTP/dITP diphosphohydrolase: rdgB.
- 2',3'-Cyclic AMP => 3'-AMP. 2',3'-Cyclic AMP + H2O <=> 3'-AMP (R03537, EC 3.1.4.16). Catalysed by 2',3'-cyclic-nucleotide 2'-phosphodiesterase / 3'-nucleotidase: KJK29_28915.
- 3'-AMP => Adenosine. 3'-AMP + H2O <=> Adenosine + Orthophosphate (R01562, EC 3.1.3.6). Catalysed by 2',3'-cyclic-nucleotide 2'-phosphodiesterase / 3'-nucleotidase: KJK29_28915.
- 2',3'-Cyclic GMP => Guanosine 3'-phosphate. 2',3'-Cyclic GMP + H2O <=> Guanosine 3'-phosphate (R05135, EC 3.1.4.16). Catalysed by 2',3'-cyclic-nucleotide 2'-phosphodiesterase / 3'-nucleotidase: KJK29_28915.
- Guanosine 3'-phosphate => Guanosine. Guanosine 3'-phosphate + H2O <=> Guanosine + Orthophosphate (R02148, EC 3.1.3.6). Catalysed by 2',3'-cyclic-nucleotide 2'-phosphodiesterase / 3'-nucleotidase: KJK29_28915.
- Sulfate => Adenylyl sulfate. ATP + Sulfate <=> Diphosphate + Adenylyl sulfate (R00529, EC 2.7.7.4). Catalysed by sulfate adenylyltransferase subunit 1: KJK29_06840; sulfate adenylyltransferase subunit 2: cysD (KJK29_06835).
- Adenylyl sulfate => 3'-Phosphoadenylyl sulfate. ATP + Adenylyl sulfate <=> ADP + 3'-Phosphoadenylyl sulfate (R00509, EC 2.7.1.25). Catalysed by adenylylsulfate kinase: cysC (KJK29_06830).
- Adenylyl sulfate => P1,P4-Bis(5'-adenosyl)tetraphosphate. Adenylyl sulfate + ATP <=> Sulfate + P1,P4-Bis(5'-adenosyl)tetraphosphate (R01618, EC 2.7.7.53). Catalysed by ATP adenylyltransferase: KJK29_31740.

Modules complete in this genome
- De novo purine biosynthesis, PRPP + glutamine => IMP (M00048)
- Adenine ribonucleotide biosynthesis, IMP => ADP,ATP (M00049)
- Guanine ribonucleotide biosynthesis, IMP => GDP,GTP (M00050)
- Deoxyribonucleotide biosynthesis, ADP/GDP/CDP/UDP => dATP/dGTP/dCTP/dUTP (M00053)
- PRPP biosynthesis, ribose-5P => PRPP (M00005)
- Purine degradation, xanthine => urea (M00546)
- Adenine ribonucleotide degradation, AMP => Urate (M00958)
